MapMan bin: Cytoskeleton organisation > actin and tubulin folding > post-CCT Tubulin folding pathway > TFC tubulin folding cofactors
Species: Durio zibethinus
Database: MapMan bin assignment (PLAZA 5.0)
Identifier: 20.3.3.1
Parent bin: Cytoskeleton organisation > actin and tubulin folding > post-CCT Tubulin folding pathway
Child terms with annotated genes: Cytoskeleton organisation > actin and tubulin folding > post-CCT Tubulin folding pathway > TFC tubulin folding cofactors > cofactor (TFC-A) (2); Cytoskeleton organisation > actin and tubulin folding > post-CCT Tubulin folding pathway > TFC tubulin folding cofactors > cofactor (TFC-B) (1); Cytoskeleton organisation > actin and tubulin folding > post-CCT Tubulin folding pathway > TFC tubulin folding cofactors > cofactor (TFC-C) (2); Cytoskeleton organisation > actin and tubulin folding > post-CCT Tubulin folding pathway > TFC tubulin folding cofactors > cofactor (TFC-D) (2); Cytoskeleton organisation > actin and tubulin folding > post-CCT Tubulin folding pathway > TFC tubulin folding cofactors > cofactor (TFC-E) (1)

Cytoskeleton organisation > actin and tubulin folding > post-CCT Tubulin folding pathway > TFC tubulin folding cofactors > cofactor (TFC-A) (2):
Duzib106G0868, Duzib177G1065

Cytoskeleton organisation > actin and tubulin folding > post-CCT Tubulin folding pathway > TFC tubulin folding cofactors > cofactor (TFC-B) (1):
Duzib093G1926

Cytoskeleton organisation > actin and tubulin folding > post-CCT Tubulin folding pathway > TFC tubulin folding cofactors > cofactor (TFC-C) (2):
Duzib147G1529, Duzib187G0098

Cytoskeleton organisation > actin and tubulin folding > post-CCT Tubulin folding pathway > TFC tubulin folding cofactors > cofactor (TFC-D) (2):
Duzib213G0292 Duzib213G0739

Cytoskeleton organisation > actin and tubulin folding > post-CCT Tubulin folding pathway > TFC tubulin folding cofactors > cofactor (TFC-E) (1):
- Duzib177G0227
